Organism: Porphyromonas macacae. Proteins placed by automatic annotation (unreviewed entries).

Sub-pathway: IMP from 5-formamido-1-(5-phospho-D-ribosyl)imidazole-4-carboxamide
Step 1 of 1: IMP cyclohydrolase (EC 3.5.4.10); phosphoribosylaminoimidazolecarboxamide formyltransferase (EC 2.1.2.3). Genes: purH (HQ47_07165, A0A0A2E7U7)
  IMP + H2O = 5-formamido-1-(5-phospho-D-ribosyl)imidazole-4-carboxamide [RHEA:18445]
  (6R)-10-formyltetrahydrofolate + 5-amino-1-(5-phospho-beta-D-ribosyl)imidazole-4-carboxamide = 5-formamido-1-(5-phospho-D-ribosyl)imidazole-4-carboxamide + (6S)-5,6,7,8-tetrahydrofolate [RHEA:22192]

Sub-pathway: N(1)-(5-phospho-D-ribosyl)glycinamide from 5-phospho-alpha-D-ribose 1-diphosphate
Step 2 of 2: phosphoribosylamine--glycine ligase (EC 6.3.4.13). Genes: purD (HQ47_00435, A0A0A2EIT2)
  5-phospho-beta-D-ribosylamine + glycine + ATP = N(1)-(5-phospho-beta-D-ribosyl)glycinamide + ADP + phosphate + H(+) [RHEA:17453]

Sub-pathway: N(2)-formyl-N(1)-(5-phospho-D-ribosyl)glycinamide from N(1)-(5-phospho-D-ribosyl)glycinamide (10-formyl THF route)
Step 1 of 1: phosphoribosylglycinamide formyltransferase 1 (EC 2.1.2.2). Genes: purN (HQ47_09935, A0A0A2E487)
  N(1)-(5-phospho-beta-D-ribosyl)glycinamide + (6R)-10-formyltetrahydrofolate = N(2)-formyl-N(1)-(5-phospho-beta-D-ribosyl)glycinamide + (6S)-5,6,7,8-tetrahydrofolate + H(+) [RHEA:15053]

Sub-pathway: 5-amino-1-(5-phospho-D-ribosyl)imidazole from N(2)-formyl-N(1)-(5-phospho-D-ribosyl)glycinamide
Step 1 of 2: phosphoribosylformylglycinamidine synthase (EC 6.3.5.3). Genes: purL (HQ47_10210, A0A0A2E3X3)
  N(2)-formyl-N(1)-(5-phospho-beta-D-ribosyl)glycinamide + L-glutamine + ATP + H2O = 2-formamido-N(1)-(5-O-phospho-beta-D-ribosyl)acetamidine + L-glutamate + ADP + phosphate + H(+) [RHEA:17129]
Step 2 of 2: phosphoribosylformylglycinamidine cyclo-ligase (EC 6.3.3.1). Genes: HQ47_07375 (A0A0A2E6Q9)
  2-formamido-N(1)-(5-O-phospho-beta-D-ribosyl)acetamidine + ATP = 5-amino-1-(5-phospho-beta-D-ribosyl)imidazole + ADP + phosphate + H(+) [RHEA:23032]

Sub-pathway: 5-amino-1-(5-phospho-D-ribosyl)imidazole-4-carboxylate from 5-amino-1-(5-phospho-D-ribosyl)imidazole (N5-CAIR route)
Step 2 of 2: 5-(carboxyamino)imidazole ribonucleotide mutase (EC 5.4.99.18). Genes: purE (HQ47_06550, A0A0A2EBU3)
  5-carboxyamino-1-(5-phospho-D-ribosyl)imidazole + H(+) = 5-amino-1-(5-phospho-D-ribosyl)imidazole-4-carboxylate [RHEA:13193]

Sub-pathway: 5-amino-1-(5-phospho-D-ribosyl)imidazole-4-carboxamide from 5-amino-1-(5-phospho-D-ribosyl)imidazole-4-carboxylate
Step 1 of 2: phosphoribosylaminoimidazolesuccinocarboxamide synthase (EC 6.3.2.6). Genes: purC (HQ47_08605, A0A0A2E663)
  5-amino-1-(5-phospho-D-ribosyl)imidazole-4-carboxylate + L-aspartate + ATP = (2S)-2-[5-amino-1-(5-phospho-beta-D-ribosyl)imidazole-4-carboxamido]succinate + ADP + phosphate + 2 H(+) [RHEA:22628]
Step 2 of 2: adenylosuccinate lyase (EC 4.3.2.2). Genes: HQ47_02620 (A0A0A2E7H0)
  (2S)-2-[5-amino-1-(5-phospho-beta-D-ribosyl)imidazole-4-carboxamido]succinate = 5-amino-1-(5-phospho-beta-D-ribosyl)imidazole-4-carboxamide + fumarate [RHEA:23920]
  N(6)-(1,2-dicarboxyethyl)-AMP = fumarate + AMP [RHEA:16853]

Pathway: IMP biosynthesis via de novo pathway (purine metabolism) in Porphyromonas macacae.
